Pathway: Carbon fixation pathways in prokaryotes - Micromonospora cathayae
KEGG pathway mcay00720
Organism: Micromonospora cathayae (Prokaryotes > Bacteria > Actinomycetota > Micromonospora)
Derived from the reference map by orthology, which does not show that the pathway is active here.
Only part of this genome's gene assignments is listed here.
Class: Metabolism > Energy metabolism

## Phosphate acetyltransferase-acetate kinase pathway, acetyl-CoA => acetate (module M00579, complete in this genome)
(1) Acetyl-CoA <=> Acetyl phosphate. Acetyl-CoA + Orthophosphate <=> CoA + Acetyl phosphate (R00230, EC 2.3.1.8). Catalysed by phosphate acetyltransferase: pta (PVK37_01090).
(2) Acetyl phosphate <=> Acetate. ATP + Acetate <=> ADP + Acetyl phosphate (R00315, EC 2.7.2.1). Catalysed by acetate kinase: PVK37_01095.

## Reductive citrate cycle (Arnon-Buchanan cycle) (module M00173, partly present)
(1) Acetyl-CoA => Pyruvate. 2 Reduced ferredoxin + Acetyl-CoA + CO2 + 2 H+ <=> 2 Oxidized ferredoxin + Pyruvate + CoA (R01196, EC 1.2.7.11). Catalysed by 2-oxoglutarate/2-oxoacid ferredoxin oxidoreductase subunit beta: PVK37_09630.
(2) Pyruvate => Phosphoenolpyruvate. ATP + Pyruvate + Orthophosphate <=> AMP + Phosphoenolpyruvate + Diphosphate (R00206, EC 2.7.9.1). Catalysed by pyruvate, orthophosphate dikinase: ppdK (PVK37_30745).
(3) Phosphoenolpyruvate => Oxaloacetate. Orthophosphate + Oxaloacetate <=> H2O + Phosphoenolpyruvate + CO2 (R00345, EC 4.1.1.31). Catalysed by phosphoenolpyruvate carboxylase: ppc (PVK37_10905).
(4) Oxaloacetate => (S)-Malate. Reaction R00342.
(5) (S)-Malate <=> Fumarate. (S)-Malate <=> Fumarate + H2O (R01082, EC 4.2.1.2). Catalysed by fumarate hydratase, class II: PVK37_04145.
(6) Fumarate <=> Succinate. Quinone + Succinate <=> Hydroquinone + Fumarate (R02164, EC 1.3.5.1). Catalysed by succinate dehydrogenase flavoprotein subunit: PVK37_01620; succinate dehydrogenase iron-sulfur subunit: PVK37_01625.
(7) Succinate => Succinyl-CoA. ATP + Succinate + CoA <=> ADP + Orthophosphate + Succinyl-CoA (R00405, EC 6.2.1.5). Catalysed by succinyl-CoA synthetase alpha subunit: sucD (PVK37_01875); succinyl-CoA synthetase beta subunit: sucC (PVK37_01880).
(8) Succinyl-CoA => 2-Oxoglutarate. 2 Reduced ferredoxin + Succinyl-CoA + CO2 + 2 H+ <=> 2 Oxidized ferredoxin + 2-Oxoglutarate + CoA (R01197, EC 1.2.7.11, 1.2.7.3). Catalysed by 2-oxoglutarate/2-oxoacid ferredoxin oxidoreductase subunit beta: PVK37_09630.
(9) 2-Oxoglutarate => Isocitrate. Isocitrate + NADP+ <=> 2-Oxoglutarate + CO2 + NADPH + H+ (R00267, EC 1.1.1.42). Catalysed by isocitrate dehydrogenase: PVK37_01825.
(10) Isocitrate => cis-Aconitate. Reaction R01900.
(11) cis-Aconitate => Citrate. Reaction R01325.
(12) Citrate => (3S)-Citryl-CoA. Reaction R01322.
(13) (3S)-Citryl-CoA => Oxaloacetate + Acetyl-CoA. Reaction R00354.

## Further reactions
  (S)-Methylmalonyl-CoA => (R)-Methylmalonyl-CoA. (R)-Methylmalonyl-CoA <=> (S)-Methylmalonyl-CoA (R02765, EC 5.1.99.1). Catalysed by methylmalonyl-CoA/ethylmalonyl-CoA epimerase: mce (PVK37_00465).
  Acetoacetyl-CoA => Acetyl-CoA. 2 Acetyl-CoA <=> CoA + Acetoacetyl-CoA (R00238, EC 2.3.1.9). Catalysed by acetyl-CoA C-acetyltransferase: PVK37_11075.
  5,10-Methylenetetrahydrofolate => 5-Methyltetrahydrofolate. 5-Methyltetrahydrofolate + NAD+ <=> 5,10-Methylenetetrahydrofolate + NADH + H+ (R07168, EC 1.5.1.54). Catalysed by methylenetetrahydrofolate reductase (NADH): metF (PVK37_28655).
  Acetate => Acetyl-CoA. ATP + Acetate + CoA <=> AMP + Diphosphate + Acetyl-CoA (R00235, EC 6.2.1.1). Catalysed by acetyl-CoA synthetase: acs (PVK37_08150).

## Modules complete in this genome
  Phosphate acetyltransferase-acetate kinase pathway, acetyl-CoA => acetate (M00579)
